Bacterial secretion system - Corynebacterium macginleyi
KEGG pathway cmf03070
Organism: Corynebacterium macginleyi (Prokaryotes > Bacteria > Actinomycetota > Corynebacterium)
Genes are placed on KEGG's reference pathway by orthology. The organism may not use every step.
Class: Environmental Information Processing > Membrane transport

Genes
* secD (GWO64_005475): protein translocase subunit SecD [K03072]
* secF (GWO64_005480): protein translocase subunit SecF [K03074]
* secE (GWO64_001915): preprotein translocase subunit SecE [K03073]
* secG (GWO64_005865): preprotein translocase subunit SecG [K03075]
* secY (GWO64_002325): preprotein translocase subunit SecY [K03076]
* yajC (GWO64_005470): preprotein translocase subunit YajC [K03210]
* yidC (GWO64_011505): membrane protein insertase YidC [K03217]
* yidC (GWO64_011985): membrane protein insertase YidC [K03217]
* secA2 (GWO64_006360): accessory Sec system translocase SecA2 [K03070; EC 7.4.2.8]
* secA (GWO64_009010): preprotein translocase subunit SecA [K03070; EC 7.4.2.8]
* ftsY (GWO64_004605): signal recognition particle-docking protein FtsY [K03110]
* ffh (GWO64_004650): signal recognition particle protein [K03106; EC 3.6.5.4]
* tatA (GWO64_006210): Sec-independent protein translocase subunit TatA [K03116]
* GWO64_007570: twin-arginine translocase TatA/TatE family subunit [K03117]
* tatC (GWO64_006215): twin-arginine translocase subunit TatC [K03118]
